Exopolysaccharide biosynthesis - Sulfurospirillum multivorans
KEGG pathway smul00543
Organism: Sulfurospirillum multivorans (Prokaryotes > Bacteria > Campylobacterota > Sulfurospirillum)
Projected from a reference pathway through KEGG orthologs, so not all of it need apply to this organism.
Class: Metabolism > Glycan biosynthesis and metabolism

[Genes]
* SMUL_1655: serine acetyltransferase [K00640; EC 2.3.1.30]
